IMP biosynthesis via de novo pathway in Streptococcus gordonii str. Challis substr. CH1

Class: Purine metabolism. Proteins placed by automatic annotation (unreviewed entries).

Sub-pathway: 5-amino-1-(5-phospho-D-ribosyl)imidazole-4-carboxylate from 5-amino-1-(5-phospho-D-ribosyl)imidazole (N5-CAIR route)
Step 1 of 2: 5-(carboxyamino)imidazole ribonucleotide synthase (EC 6.3.4.18). Genes: purK (SGO_2089, A8AZX7)
  5-amino-1-(5-phospho-beta-D-ribosyl)imidazole + hydrogencarbonate + ATP = 5-carboxyamino-1-(5-phospho-D-ribosyl)imidazole + ADP + phosphate + 2 H(+) [RHEA:19317]
Step 2 of 2: 5-(carboxyamino)imidazole ribonucleotide mutase (EC 5.4.99.18). Genes: purE (SGO_2090, A8AZX8)
  5-carboxyamino-1-(5-phospho-D-ribosyl)imidazole + H(+) = 5-amino-1-(5-phospho-D-ribosyl)imidazole-4-carboxylate [RHEA:13193]

Sub-pathway: 5-amino-1-(5-phospho-D-ribosyl)imidazole-4-carboxamide from 5-amino-1-(5-phospho-D-ribosyl)imidazole-4-carboxylate
Step 2 of 2: adenylosuccinate lyase (EC 4.3.2.2). Genes: purB (SGO_2085, A8AZX3)
  (2S)-2-[5-amino-1-(5-phospho-beta-D-ribosyl)imidazole-4-carboxamido]succinate = 5-amino-1-(5-phospho-beta-D-ribosyl)imidazole-4-carboxamide + fumarate [RHEA:23920]
  N(6)-(1,2-dicarboxyethyl)-AMP = fumarate + AMP [RHEA:16853]

Sub-pathway: N(1)-(5-phospho-D-ribosyl)glycinamide from 5-phospho-alpha-D-ribose 1-diphosphate
Step 1 of 2: amidophosphoribosyltransferase (EC 2.4.2.14). Genes: purF (SGO_0036, A8AU98)
  5-phospho-beta-D-ribosylamine + L-glutamate + diphosphate = 5-phospho-alpha-D-ribose 1-diphosphate + L-glutamine + H2O [RHEA:14905]
Step 2 of 2: phosphoribosylamine--glycine ligase (EC 6.3.4.13). Genes: purD (SGO_2092, A8AZY0)
  5-phospho-beta-D-ribosylamine + glycine + ATP = N(1)-(5-phospho-beta-D-ribosyl)glycinamide + ADP + phosphate + H(+) [RHEA:17453]

Sub-pathway: N(2)-formyl-N(1)-(5-phospho-D-ribosyl)glycinamide from N(1)-(5-phospho-D-ribosyl)glycinamide (10-formyl THF route)
Step 1 of 1: phosphoribosylglycinamide formyltransferase 1 (EC 2.1.2.2). Genes: purN (SGO_0038, A8AUA0)
  N(1)-(5-phospho-beta-D-ribosyl)glycinamide + (6R)-10-formyltetrahydrofolate = N(2)-formyl-N(1)-(5-phospho-beta-D-ribosyl)glycinamide + (6S)-5,6,7,8-tetrahydrofolate + H(+) [RHEA:15053]
